Tandem pore domain halothane-inhibited K+ channel (THIK)

Organism: Bos taurus
Source: Reactome R-BTA-1299287; GO: potassium ion transmembrane transport (GO:0071805)

Inferred computationally, by protein orthology, from the curated human pathway; names of forms and residue numbers follow that pathway's proteins.

PMID: 16683720

Part of: Tandem pore domain potassium channels

Steps:

Reaction 1: Activation of THIK
K+ [cytosol] → K+ [extracellular region]
Enzyme or catalyst: THIK1 homodimers [plasma membrane], potassium channel activity
Where:
  THIK1 homodimers = complex of 2 KCNK13
PMID: 18209473

Members (1): KCNK13